# LAMA3
Organism: Canis lupus familiaris

Receptors in cell-cell communication lists:
- ITGA3: listed by ConnectomeDB2025; inferred from the human pair; PMID 16413178, 16571677, 23236172
- ITGA6: listed by ConnectomeDB2025; inferred from the human pair; PMID 12123670, 16413178
- ITGB1: listed by ConnectomeDB2025; inferred from the human pair; PMID 12123670, 16413178, 2032285
- ITGB4: listed by ConnectomeDB2025; inferred from the human pair; PMID 16413178, 16571677
- SDC2: listed by ConnectomeDB2025; inferred from the human pair; PMID 11373281
- SDC4: listed by ConnectomeDB2025; inferred from the human pair; PMID 11373281